Organism: Streptococcus peroris ATCC 700780. Proteins placed by automatic annotation (unreviewed entries).

Sub-pathway: chorismate from D-erythrose 4-phosphate and phosphoenolpyruvate
Step 1 of 7: 3-deoxy-7-phosphoheptulonate synthase (EC 2.5.1.54). Genes: aroF (HMPREF9180_1542, E8KDI7), aroF2 (HMPREF9180_1543, E8KDI8)
  D-erythrose 4-phosphate + phosphoenolpyruvate + H2O = 7-phospho-2-dehydro-3-deoxy-D-arabino-heptonate + phosphate [RHEA:14717]
Step 2 of 7: 3-dehydroquinate synthase (EC 4.2.3.4). Genes: aroB (HMPREF9180_0450, E8KAE5)
  7-phospho-2-dehydro-3-deoxy-D-arabino-heptonate = 3-dehydroquinate + phosphate [RHEA:21968]
Step 3 of 7: 3-dehydroquinate dehydratase (EC 4.2.1.10). Genes: aroD (HMPREF9180_0448, E8KAE3)
  3-dehydroquinate = 3-dehydroshikimate + H2O [RHEA:21096]
Step 4 of 7: shikimate dehydrogenase (NADP(+)) (EC 1.1.1.25). Genes: aroE (HMPREF9180_0449, E8KAE4)
  shikimate + NADP(+) = 3-dehydroshikimate + NADPH + H(+) [RHEA:17737]
Step 5 of 7: shikimate kinase (EC 2.7.1.71). Genes: aroK (HMPREF9180_0455, E8KAF0)
  shikimate + ATP = 3-phosphoshikimate + ADP + H(+) [RHEA:13121]
Step 6 of 7: 3-phosphoshikimate 1-carboxyvinyltransferase (EC 2.5.1.19). Genes: aroA (HMPREF9180_0454, E8KAE9)
  3-phosphoshikimate + phosphoenolpyruvate = 5-O-(1-carboxyvinyl)-3-phosphoshikimate + phosphate [RHEA:21256]
Step 7 of 7: chorismate synthase (EC 4.2.3.5). Genes: aroC (HMPREF9180_0451, E8KAE6)
  5-O-(1-carboxyvinyl)-3-phosphoshikimate = chorismate + phosphate [RHEA:21020]

Pathway: chorismate biosynthesis (metabolic intermediate biosynthesis) in Streptococcus peroris ATCC 700780.
